Pathway: Ribosome - Propioniciclava soli
KEGG pathway psoi03010
Organism: Propioniciclava soli (Prokaryotes > Bacteria > Actinomycetota > Propioniciclava)
Genes are placed on KEGG's reference pathway by orthology. The organism may not use every step.
Only part of this genome's gene assignments is listed here.
Class: Genetic Information Processing > Translation

Genes
rplA (PCC79_04480): large subunit ribosomal protein L1 [K02863]
rplJ (PCC79_04500): large subunit ribosomal protein L10 [K02864]
rplK (PCC79_04475): large subunit ribosomal protein L11 [K02867]
rplM (PCC79_04910): 50S ribosomal protein L13 [K02871]
rplN (PCC79_04730): large subunit ribosomal protein L14 [K02874]
rplO (PCC79_04775): large subunit ribosomal protein L15 [K02876]
rplP (PCC79_04715): large subunit ribosomal protein L16 [K02878]
rplQ (PCC79_04860): large subunit ribosomal protein L17 [K02879]
rplR (PCC79_04760): large subunit ribosomal protein L18 [K02881]
rplT (PCC79_06185): large subunit ribosomal protein L20 [K02887]
rplU (PCC79_10400): large subunit ribosomal protein L21 [K02888]
rplV (PCC79_04705): large subunit ribosomal protein L22 [K02890]
rplW (PCC79_04690): large subunit ribosomal protein L23 [K02892]
rplX (PCC79_04735): large subunit ribosomal protein L24 [K02895]
PCC79_03255: 50S ribosomal protein L25/general stress protein Ctc [K02897]
rpmA (PCC79_10395): large subunit ribosomal protein L27 [K02899]
rpmB (PCC79_05785): large subunit ribosomal protein L28 [K02902]
rpmC (PCC79_04720): large subunit ribosomal protein L29 [K02904]
rplC (PCC79_04680): large subunit ribosomal protein L3 [K02906]
rpmD (PCC79_04770): large subunit ribosomal protein L30 [K02907]
rpmE (PCC79_09600): large subunit ribosomal protein L31 [K02909]
rpmF (PCC79_05820): large subunit ribosomal protein L32 [K02911]
rpmG (PCC79_04435): large subunit ribosomal protein L33 [K02913]
rpmH (PCC79_00010): large subunit ribosomal protein L34 [K02914]
rpmI (PCC79_06180): large subunit ribosomal protein L35 [K02916]
rpmJ (PCC79_04835): large subunit ribosomal protein L36 [K02919]
rplE (PCC79_04740): large subunit ribosomal protein L5 [K02931]
rplL (PCC79_04505): large subunit ribosomal protein L7/L12 [K02935]
rplI (PCC79_15625): large subunit ribosomal protein L9 [K02939]
rpsA (PCC79_12175): small subunit ribosomal protein S1 [K02945]
rpsK (PCC79_04845): small subunit ribosomal protein S11 [K02948]
rpsL (PCC79_04545): small subunit ribosomal protein S12 [K02950]
rpsM (PCC79_04840): small subunit ribosomal protein S13 [K02952]
rpsO (PCC79_05705): small subunit ribosomal protein S15 [K02956]
rpsP (PCC79_05870): small subunit ribosomal protein S16 [K02959]
rpsQ (PCC79_04725): small subunit ribosomal protein S17 [K02961]
rpsR (PCC79_15630): small subunit ribosomal protein S18 [K02963]
rpsS (PCC79_04700): small subunit ribosomal protein S19 [K02965]
rpsB (PCC79_05545): small subunit ribosomal protein S2 [K02967]
rpsC (PCC79_04710): small subunit ribosomal protein S3 [K02982]
rpsD (PCC79_04850): small subunit ribosomal protein S4 [K02986]
rpsE (PCC79_04765): small subunit ribosomal protein S5 [K02988]
rpsF (PCC79_15640): small subunit ribosomal protein S6 [K02990]
rpsG (PCC79_04550): small subunit ribosomal protein S7 [K02992]
rpsH (PCC79_04750): small subunit ribosomal protein S8 [K02994]
rpsI (PCC79_04915): small subunit ribosomal protein S9 [K02996]
